# Herpes simplex virus 1 infection - Leptosomus discolor (cuckoo roller)
KEGG pathway ldi05168
Organism: Leptosomus discolor (cuckoo roller) (Eukaryotes > Animals > Birds > other Telluraves)
The steps and any description are KEGG's general ones. This genome's genes are matched to them by orthology.
Class: Human Diseases > Infectious disease: viral

[Interactions and regulation (reference wiring, genes placed by orthology)]
- TRAF5 acts indirectly on CHUK/IKBKB (phosphorylation).
- CHUK/IKBKB phosphorylates NFKBIA.
- ITGB3 activates SRC.
- SRC activates SYK.
- SYK activates CARD9.
- 104345532 [TLR2] activates MYD88.
- MYD88 activates the complex of IRAK4 + TRAF6.
- The complex of IRAK4 + TRAF6 activates CHUK and the complex of TAB1/TAB2 + MAP3K7.
- The complex of TAB1/TAB2 + MAP3K7 activates CHUK/IKBKB.
- NFKB1 induces expression of BIRC2 and NFKB1.
- C3 binds C5.
- TLR3 activates TICAM1.
- TICAM1 activates the complex of IRAK4 + TRAF6.
- NFKB1 induces expression of 104349943 [IL1B], CCL5, IL6 and IL12A/IL12B.
- IFIH1 activates MAVS.
- MAVS activates the complex of IRAK4 + TRAF6 and TRAF3.
- TRAF3 activates the complex of IKBKE + TBK1.
- CGAS activates Cyclic GMP-AMP.
- Cyclic GMP-AMP activates STING1.
- STING1 binds TBK1.
- EIF2AK1 group (EIF2AK1, EIF2AK2, EIF2AK3, EIF2AK4) phosphorylates EIF2S1.
- PPP1CB/PPP1CC inhibits EIF2S1 by dephosphorylation.
- 2-5A activates RNASEL.
- 104352179 [IFNA]/104353719 [IFNA]/104350945 [IFNB] activates IFNAR1/IFNAR2.
- IFNAR1/IFNAR2 binds JAK1.
- JAK1 activates STAT1 by phosphorylation.
- STAT1 induces expression of EIF2AK1 group.
- IFNG activates IFNGR1/IFNGR2.
- IFNGR1/IFNGR2 binds JAK1/JAK2.
- JAK1/JAK2 activates STAT1 by phosphorylation.
- CD74 binds 104354370 [MHC2].
- SRPK1 activates SRSF2 group (SRSF2, SRSF3, SRSF6, SRSF4, SRSF5, SRSF7, 104352832 [SRSF4_5_6]) by phosphorylation.
- PIK3CB group (PIK3CB, PIK3CA, PIK3CD, PIK3R3, PIK3R1, PIK3R2) activates Phosphatidylinositol-3,4,5-trisphosphate.
- Phosphatidylinositol-3,4,5-trisphosphate activates AKT3/AKT1.
- AKT3/AKT1 inhibits the complex of TSC1 + TSC2.
- The complex of TSC1 + TSC2 inhibits RHEB.
- RHEB activates MTOR.
- MTOR inhibits EIF4EBP1.
- FASLG activates FAS.
- FAS activates FADD.
- FADD activates CASP8/104346345 [CASP8].
- CASP8/104346345 [CASP8] activates CASP3 and BID.
- BID activates BAK1.
- BAK1 activates CYCS/104343575 [CYC].
- CYCS/104343575 [CYC] activates CASP9.
- CASP9 activates CASP3.
- TNFRSF1A indirectly activates TRADD.
- TRADD activates FADD.
- BCL2 inhibits BAK1.
- APAF1 activates CASP9.

[Genes]
- TRAF5 (104349268): TNF receptor-associated factor 5 [K09849]
- IKBKB (104340350): inhibitor of nuclear factor kappa-B kinase subunit beta [K07209; EC 2.7.11.10]
- CHUK (104352921): inhibitor of nuclear factor kappa-B kinase subunit alpha [K04467; EC 2.7.11.10]
- NFKBIA (104348772): NF-kappa-B inhibitor alpha [K04734]
- NFKB1 (104346188): nuclear factor NF-kappa-B p105 subunit [K02580]
- BIRC2 (104340321): baculoviral IAP repeat-containing protein 2 [K16060]
- NECTIN1 (104352483): nectin-1 [K06081]
- 104345923: tyrosine-protein phosphatase non-receptor type 11-like [K07293; EC 3.1.3.48]
- ITGB3 (104347555): integrin beta-3 [K06493]
- SRC (104354798): proto-oncogene tyrosine-protein kinase Src [K05704; EC 2.7.10.2]
- SYK (104347718): tyrosine-protein kinase SYK [K05855; EC 2.7.10.2]
- CARD9 (104351926): caspase recruitment domain-containing protein 9 [K12794]
- 104350945: interferon type B-like [K05415]
- C3 (104342118): complement C3 [K03990]
- C5 (104345974): complement C5 [K03994]
- 104345532: toll-like receptor 2 type-1 [K10159]
- MYD88 (104347571): myeloid differentiation primary response protein MyD88 [K04729]
- TLR3 (104348027): toll-like receptor 3 [K05401]
- TICAM1 (104341223): TIR domain-containing adapter molecule 1 [K05842]
- IRAK4 (104346349): interleukin-1 receptor-associated kinase 4 [K04733; EC 2.7.11.1]
- TRAF6 (104350177): TNF receptor-associated factor 6 [K03175; EC 2.3.2.27]
- MAP3K7 (104341150): mitogen-activated protein kinase kinase kinase 7 isoform X1 [K04427; EC 2.7.11.25]
- TAB1 (104349085): TGF-beta-activated kinase 1 and MAP3K7-binding protein 1 [K04403]
- TAB2 (104346900): TGF-beta-activated kinase 1 and MAP3K7-binding protein 2 [K04404]
- 104349943: LOW QUALITY PROTEIN: interleukin-1 beta-like [K04519]
- CCL5 (104341586): C-C motif chemokine 5 [K12499]
- IL6 (104345065): interleukin-6 [K05405]
- IL12A (104341792): interleukin-12 subunit alpha [K05406]
- IL12B (104340042): interleukin-12 subunit beta [K05425]
- IFIH1 (104343943): interferon-induced helicase C domain-containing protein 1 [K12647; EC 5.6.2.6]
- MAVS (104345418): mitochondrial antiviral-signaling protein [K12648]
- TRAF3 (104340309): TNF receptor-associated factor 3-like [K03174]
- IKBKE (104350608): inhibitor of nuclear factor kappa-B kinase subunit epsilon [K07211; EC 2.7.11.10]
- TBK1 (104340499): serine/threonine-protein kinase TBK1 [K05410; EC 2.7.11.10]
- 104352179: interferon beta-like [K05414]
- 104353719: interferon kappa-like [K05414]
- CGAS (104347026): cyclic GMP-AMP synthase [K17834; EC 2.7.7.86]
- STING1 (104346674): stimulator of interferon genes protein [K12654]
- PPP1CB (104351175): serine/threonine-protein phosphatase PP1-beta catalytic subunit [K06269; EC 3.1.3.16]
- PPP1CC (104340958): serine/threonine-protein phosphatase PP1-gamma catalytic subunit [K06269; EC 3.1.3.16]
- EIF2AK1 (104346700): eukaryotic translation initiation factor 2-alpha kinase 1 [K16194; EC 2.7.11.1]
- EIF2AK2 (104350057): interferon-induced, double-stranded RNA-activated protein kinase [K16195; EC 2.7.11.1]
- EIF2AK3 (104347286): eukaryotic translation initiation factor 2-alpha kinase 3 [K08860; EC 2.7.11.1]
- EIF2AK4 (104351367): eukaryotic translation initiation factor 2-alpha kinase 4 [K16196; EC 2.7.11.1]
- EIF2S1 (104340938): eukaryotic translation initiation factor 2 subunit 1 [K03237]
- EIF2B1 (104339908): translation initiation factor eIF-2B subunit alpha [K03239]
- EIF2B2 (104353273): translation initiation factor eIF-2B subunit beta [K03754]
- EIF2B5 (104347533): translation initiation factor eIF-2B subunit epsilon [K03240]
- RNASEL (104344942): 2-5A-dependent ribonuclease [K01165]
- HCFC2 (104344151): host cell factor 2 [K27390]
- POU2F3 (104346810): POU domain, class 2, transcription factor 3 [K09364]
- POU2F1 (104355025): POU domain, class 2, transcription factor 1 isoform X1 [K09364]
- IFNAR1 (104346537): interferon alpha/beta receptor 1 [K05130]
- IFNAR2 (104341964): interferon alpha/beta receptor 2 [K05131]
- JAK1 (104347663): tyrosine-protein kinase JAK1 [K11217; EC 2.7.10.2]
- STAT1 (104351582): signal transducer and activator of transcription 1-alpha/beta isoform X1 [K11220]
- 104342897: LOW QUALITY PROTEIN: zinc finger protein 239-like [K09228]
- ZNF268 (104354613): zinc finger protein 268 [K09228]
- 104342149: zinc finger protein 572-like [K09228]
- IFNG (104350455): interferon gamma [K04687]
- IFNGR1 (104351985): interferon gamma receptor 1 [K05132]
- IFNGR2 (104341618): interferon gamma receptor 2 [K05133]
- JAK2 (104353798): tyrosine-protein kinase JAK2 [K04447; EC 2.7.10.2]
- PML (104346739): protein PML [K10054; EC 2.3.2.-]
- PDIA3 (104341005): protein disulfide-isomerase A3 [K08056; EC 5.3.4.1]
- B2M (104346137): beta-2-microglobulin [K08055]
- 104354370: HLA class II histocompatibility antigen, DR alpha chain-like [K06752]
- CD74 (104350091): HLA class II histocompatibility antigen gamma chain [K06505]
- PIK3CB (104351828): phosphatidylinositol 4,5-bisphosphate 3-kinase catalytic subunit beta isoform [K00922; EC 2.7.1.153]
- PIK3CA (104352555): LOW QUALITY PROTEIN: phosphatidylinositol 4,5-bisphosphate 3-kinase catalytic subunit alpha isoform [K00922; EC 2.7.1.153]
- PIK3CD (104344139): phosphatidylinositol 4,5-bisphosphate 3-kinase catalytic subunit delta isoform [K00922; EC 2.7.1.153]
- PIK3R3 (104341169): phosphatidylinositol 3-kinase regulatory subunit gamma [K02649]
- PIK3R1 (104350040): phosphatidylinositol 3-kinase regulatory subunit alpha isoform X1 [K02649]
- PIK3R2 (104350597): phosphatidylinositol 3-kinase regulatory subunit beta [K02649]
- AKT3 (104347389): RAC-gamma serine/threonine-protein kinase [K04456; EC 2.7.11.1]
- AKT1 (104354127): RAC-alpha serine/threonine-protein kinase [K04456; EC 2.7.11.1]
- TSC1 (104351575): LOW QUALITY PROTEIN: hamartin [K07206]
- TSC2 (104352218): LOW QUALITY PROTEIN: tuberin [K07207]
- RHEB (104341288): GTP-binding protein Rheb [K07208]
- MTOR (104355097): LOW QUALITY PROTEIN: serine/threonine-protein kinase mTOR [K07203; EC 2.7.11.1]
- EIF4EBP1 (104345951): eukaryotic translation initiation factor 4E-binding protein 1 [K07205]
- SRPK1 (104351627): SRSF protein kinase 1 [K15409; EC 2.7.11.1]
- SRSF2 (104353352): serine/arginine-rich splicing factor 2 [K12891]
- SRSF3 (104352359): serine/arginine-rich splicing factor 3 [K12892]
- 104352832: serine/arginine-rich splicing factor 5-like isoform X1 [K12893]
- SRSF6 (104342923): LOW QUALITY PROTEIN: serine/arginine-rich splicing factor 6-like [K12893]
- SRSF4 (104343177): serine/arginine-rich splicing factor 4 [K12893]
- SRSF5 (104350005): serine/arginine-rich splicing factor 5 isoform X1 [K12893]
- SRSF7 (104340875): serine/arginine-rich splicing factor 7 [K12896]
- ALYREF (104349222): THO complex subunit 4 [K12881]
- FASLG (104346858): tumor necrosis factor ligand superfamily member 6 [K04389]
- FAS (104348736): tumor necrosis factor receptor superfamily member 6 [K04390]
- TNFRSF1A (104340091): tumor necrosis factor receptor superfamily member 1A-like [K03158]
- TRADD (104349996): tumor necrosis factor receptor type 1-associated DEATH domain protein [K03171]
- FADD (104341000): FAS-associated death domain protein [K02373]
- 104346345: caspase-8-like [K04398; EC 3.4.22.61]
- CASP8 (104342577): caspase-8 [K04398; EC 3.4.22.61]
- BID (104342311): BH3-interacting domain death agonist [K04726]
- BAK1 (104350856): bcl-2 homologous antagonist/killer [K14021]
- BCL2 (104348269): apoptosis regulator Bcl-2 [K02161]
- BCL2L1 (104350966): bcl-2-like protein 1 [K04570]
- 104343575: cytochrome c, somatic-like [K08738]
- CYCS (104343718): cytochrome c [K08738]
- APAF1 (104352978): apoptotic protease-activating factor 1 [K02084]
- CASP9 (104353970): caspase-9 [K04399; EC 3.4.22.62]
- CASP3 (104353695): caspase-3 [K02187; EC 3.4.22.56]
